L-proline biosynthesis in Allochromatium warmingii

Class: Amino-acid biosynthesis. Proteins placed by automatic annotation (unreviewed entries).

Sub-pathway: L-glutamate 5-semialdehyde from L-glutamate
Step 1 of 2: glutamate 5-kinase (EC 2.7.2.11). Genes: proB (SAMN05421644_12138, A0A1H3FXU4)
  L-glutamate + ATP = L-glutamyl 5-phosphate + ADP [RHEA:14877]
Step 2 of 2: glutamate-5-semialdehyde dehydrogenase (EC 1.2.1.41). Genes: proA (SAMN05421644_11327, A0A1H3EIA0)
  L-glutamate 5-semialdehyde + phosphate + NADP(+) = L-glutamyl 5-phosphate + NADPH + H(+) [RHEA:19541]

Sub-pathway: L-proline from L-glutamate 5-semialdehyde
Step 1 of 1: pyrroline-5-carboxylate reductase (EC 1.5.1.2). Genes: proC (SAMN05421644_10181, A0A1H3ASL3)
  L-proline + NAD(+) = (S)-1-pyrroline-5-carboxylate + NADH + 2 H(+) [RHEA:14105]
  L-proline + NADP(+) = (S)-1-pyrroline-5-carboxylate + NADPH + 2 H(+) [RHEA:14109]
